Organism: Thermanaerovibrio velox DSM 12556. Proteins placed by automatic annotation (unreviewed entries).

Sub-pathway: L-homoserine from L-aspartate
Step 1 of 3: aspartate kinase (EC 2.7.2.4). Genes: TheveDRAFT_0525 (H0UQD2)
  L-aspartate + ATP = 4-phospho-L-aspartate + ADP [RHEA:23776]
Step 3 of 3: homoserine dehydrogenase (EC 1.1.1.3). Genes: TheveDRAFT_1302 (H0UNK7)
  L-homoserine + NADP(+) = L-aspartate 4-semialdehyde + NADPH + H(+) [RHEA:15761]

Sub-pathway: L-methionine from L-homocysteine (MetH route)
Step 1 of 1: methionine synthase (EC 2.1.1.13). Genes: TheveDRAFT_1725 (H0UR06)
  (6S)-5-methyl-5,6,7,8-tetrahydrofolate + L-homocysteine = (6S)-5,6,7,8-tetrahydrofolate + L-methionine [RHEA:11172]

Sub-pathway: O-acetyl-L-homoserine from L-homoserine
Step 1 of 1: homoserine O-acetyltransferase (EC 2.3.1.31). Genes: metXA (TheveDRAFT_0263, H0UNV3)
  L-homoserine + acetyl-CoA = O-acetyl-L-homoserine + CoA [RHEA:13701]

Pathway: L-methionine biosynthesis via de novo pathway (amino-acid biosynthesis) in Thermanaerovibrio velox DSM 12556.
